UMP biosynthesis via salvage pathway in Humibacillus xanthopallidus

Class: Pyrimidine metabolism. Proteins placed by automatic annotation (unreviewed entries).

Sub-pathway: UMP from uracil
Step 1 of 1: uracil phosphoribosyltransferase (EC 2.4.2.9). Genes: upp (FBY41_1013, A0A543I209)
  UMP + diphosphate = 5-phospho-alpha-D-ribose 1-diphosphate + uracil [RHEA:13017]
